DNA replication in Chryseobacterium taiwanense

Class: Genetic information processing. Proteins placed by automatic annotation (unreviewed entries).

Other members. Genes: RM51_06845 (A0A0B4D9M9)
